Pathway: Fructose and mannose metabolism - Pseudoalteromonas nigrifaciens
KEGG pathway png00051
Organism: Pseudoalteromonas nigrifaciens (Prokaryotes > Bacteria > other Gammaproteobacteria > Pseudoalteromonas)
The steps and any description are KEGG's general ones. This genome's genes are matched to them by orthology.
Class: Metabolism > Carbohydrate metabolism

Reactions
D-Mannose 1-phosphate => GDP-mannose. GTP + D-Mannose 1-phosphate <=> Diphosphate + GDP-mannose (R00885, EC 2.7.7.13). Catalysed by mannose-1-phosphate guanylyltransferase: manC (PNIG_a3704).
D-Fructose => D-Fructose 6-phosphate. ATP + D-Fructose <=> ADP + D-Fructose 6-phosphate (R00760, EC 2.7.1.4). Catalysed by fructokinase: scrK (PNIG_a2859), scrK (PNIG_b0307).
D-Fructose 1,6-bisphosphate => D-Fructose 6-phosphate. D-Fructose 1,6-bisphosphate + H2O <=> D-Fructose 6-phosphate + Orthophosphate (R00762, EC 3.1.3.11). Catalysed by fructose-1,6-bisphosphatase I: fbp (PNIG_a0564), fbp (PNIG_b0734).
D-Fructose 1,6-bisphosphate <=> D-Glyceraldehyde 3-phosphate. D-Fructose 1,6-bisphosphate <=> Glycerone phosphate + D-Glyceraldehyde 3-phosphate (R01068, EC 4.1.2.13). Catalysed by fructose-bisphosphate aldolase, class I: PNIG_b0733; fructose-bisphosphate aldolase, class II: fbaA (PNIG_a1329), fbaA (PNIG_a0714).
D-Glyceraldehyde 3-phosphate <=> Glycerone phosphate (R01015, EC 5.3.1.1). Catalysed by triosephosphate isomerase (TIM): tpiA (PNIG_a1051).
D-Fructose 1-phosphate <=> Glycerone phosphate + D-Glyceraldehyde (R02568, EC 4.1.2.13). Catalysed by fructose-bisphosphate aldolase, class I: PNIG_b0733; fructose-bisphosphate aldolase, class II: fbaA.
Mannitol <=> D-Fructose. Mannitol + NAD+ <=> D-Fructose + NADH + H+ (R00868, EC 1.1.1.67). Catalysed by mannitol 2-dehydrogenase: mtlK (PNIG_b0306).
